One subsystem of Lelliottia_amnigena_S10_bc10_testmultiplegenomes (TheMEMOLab/SalmonMicrobialGenomeAtlas_SMGA), a genome-scale metabolic model of Lelliottia amnigena: 23 reactions and 34 genes.

reaction | equation | compartment | EC | gene rule | PMID
L-aspartate oxidase | L-aspartate + H2O + O2 -> Hydrogen peroxide + Ammonium + Oxaloacetate | cytosol | 1.4.3.16, 1.4.3.2 | Lelliottia_amnigena_S10_bc10__testmultiplegenomes.RAST.CDS.1443 or Lelliottia_amnigena_S10_bc10__testmultiplegenomes.RAST.CDS.1441 or Lelliottia_amnigena_S10_bc10__testmultiplegenomes.RAST.CDS.1442 | -
L-aspartate oxidase | L-aspartate + Fumarate -> H+ + Iminoaspartate + Succinate | cytosol | 1.5.99 | - | -
quinolinate synthase | Dihydroxyacetone phosphate + Iminoaspartate -> 2 H2O + phosphate + quinolinate(2-) | cytosol | 2.5.1.72 | Lelliottia_amnigena_S10_bc10__testmultiplegenomes.RAST.CDS.4278 | -
Nicotinate-Nucleotide Diphosphorylase (Carboxylating) | 2 H+ + 5-Phospho-alpha-D-ribose 1-diphosphate + quinolinate(2-) -> CO2 + Nicotinate D-ribonucleotide + Diphosphate | cytosol | 2.4.2.19 | Lelliottia_amnigena_S10_bc10__testmultiplegenomes.RAST.CDS.3641 or Lelliottia_amnigena_S10_bc10__testmultiplegenomes.RAST.CDS.3642 | -
Nicotinate-Nucleotide Adenylyltransferase | ATP + H+ + Nicotinate D-ribonucleotide -> Deamino-NAD+ + Diphosphate | cytosol | 2.7.7.1, 2.7.7.18 | Lelliottia_amnigena_S10_bc10__testmultiplegenomes.RAST.CDS.4193 or Lelliottia_amnigena_S10_bc10__testmultiplegenomes.RAST.CDS.4194 | -
NAD synthase (nh3) | ATP + Deamino-NAD+ + Ammonium -> AMP + H+ + NAD+ + Diphosphate | cytosol | 6.3.1.5, 6.3.5.1 | Lelliottia_amnigena_S10_bc10__testmultiplegenomes.RAST.CDS.4843 | -
Nicotinate-nucleotide dimethylbenzimidazole phosphoribosyltransferase | 5,6-Dimethylbenzimidazole + Nicotinate D-ribonucleotide -> N1-(5-Phospho-alpha-D-ribosyl)-5,6-dimethylbenzimidazole + H+ + Nicotinate | cytosol | 2.4.2.21 | - | -
nicotinic acid mononucleotide pyrophosphorylase | ATP + H2O + Nicotinate + 5-Phospho-alpha-D-ribose 1-diphosphate -> ADP + Nicotinate D-ribonucleotide + phosphate + Diphosphate | cytosol | 6.3.4.21 | Lelliottia_amnigena_S10_bc10__testmultiplegenomes.RAST.CDS.4523 | -
Nicotinate D-Ribonucleotide Phosphohydrolase | H2O + Nicotinate D-ribonucleotide -> Nicotinate D-ribonucleoside + phosphate | cytosol | 3.1.3.-, 3.1.3.5 | Lelliottia_amnigena_S10_bc10__testmultiplegenomes.RAST.CDS.1703 or (Lelliottia_amnigena_S10_bc10__testmultiplegenomes.RAST.CDS.4459 or Lelliottia_amnigena_S10_bc10__testmultiplegenomes.RAST.CDS.3973 or Lelliottia_amnigena_S10_bc10__testmultiplegenomes.RAST.CDS.4460) or (Lelliottia_amnigena_S10_bc10__testmultiplegenomes.RAST.CDS.2652 or Lelliottia_amnigena_S10_bc10__testmultiplegenomes.RAST.CDS.2651 or Lelliottia_amnigena_S10_bc10__testmultiplegenomes.RAST.CDS.1703 or Lelliottia_amnigena_S10_bc10__testmultiplegenomes.RAST.CDS.1340) | -
nucleotide phosphatase | H+ + Nicotinate + alpha-D-Ribose 1-phosphate <-> Nicotinate D-ribonucleoside + phosphate | cytosol | 2.4.2.1 | Lelliottia_amnigena_S10_bc10__testmultiplegenomes.RAST.CDS.3510 or Lelliottia_amnigena_S10_bc10__testmultiplegenomes.RAST.CDS.3511 | -
Nicotinamide-D-Ribonucleotide Amidohydrolase | H2O + NMN <-> Ammonium + Nicotinate D-ribonucleotide | cytosol | - | Lelliottia_amnigena_S10_bc10__testmultiplegenomes.RAST.CDS.1604 or Lelliottia_amnigena_S10_bc10__testmultiplegenomes.RAST.CDS.1651 | -
NAPRTase | H+ + Nicotinate + 5-Phospho-alpha-D-ribose 1-diphosphate -> Nicotinate D-ribonucleotide + Diphosphate | cytosol | 2.4.2.11 | Lelliottia_amnigena_S10_bc10__testmultiplegenomes.RAST.CDS.4523 | -
L-aspartate oxidase | L-aspartate + O2 -> Hydrogen peroxide + H+ + Iminoaspartate | cytosol | 1.4.3.16 | Lelliottia_amnigena_S10_bc10__testmultiplegenomes.RAST.CDS.1442 or Lelliottia_amnigena_S10_bc10__testmultiplegenomes.RAST.CDS.1441 or Lelliottia_amnigena_S10_bc10__testmultiplegenomes.RAST.CDS.1443 | -
NAD diphosphatase | H2O + NAD+ -> AMP + 2 H+ + NMN | cytosol | 3.6.1.22, 3.6.1.9 | Lelliottia_amnigena_S10_bc10__testmultiplegenomes.RAST.CDS.3111 | -
nicotinamide-nucleotide adenylyltransferase | ATP + H+ + NMN -> NAD+ + Diphosphate | cytosol | 2.7.7.1, 2.7.7.18 | (Lelliottia_amnigena_S10_bc10__testmultiplegenomes.RAST.CDS.3520 or Lelliottia_amnigena_S10_bc10__testmultiplegenomes.RAST.CDS.3518 or Lelliottia_amnigena_S10_bc10__testmultiplegenomes.RAST.CDS.3519) or (Lelliottia_amnigena_S10_bc10__testmultiplegenomes.RAST.CDS.4193 or Lelliottia_amnigena_S10_bc10__testmultiplegenomes.RAST.CDS.4194) | -
NMN phosphatase | ADP + H+ + NMN -> ATP + N-Ribosylnicotinamide | cytosol | - | Lelliottia_amnigena_S10_bc10__testmultiplegenomes.RAST.CDS.3520 or Lelliottia_amnigena_S10_bc10__testmultiplegenomes.RAST.CDS.3518 or Lelliottia_amnigena_S10_bc10__testmultiplegenomes.RAST.CDS.3519 | -
Purine-Nucleoside Phosphorylase | phosphate + N-Ribosylnicotinamide <-> H+ + Nicotinamide + alpha-D-Ribose 1-phosphate | cytosol | 2.4.2, 2.4.2.1 | Lelliottia_amnigena_S10_bc10__testmultiplegenomes.RAST.CDS.3510 or Lelliottia_amnigena_S10_bc10__testmultiplegenomes.RAST.CDS.3511 | -
nicotinamidase | H2O + Nicotinamide -> Nicotinate + Ammonium | cytosol | 3.5.1.19 | Lelliottia_amnigena_S10_bc10__testmultiplegenomes.RAST.CDS.4809 | -
NAD Kinase | ATP + NAD+ -> ADP + H+ + NADP+ | cytosol | 2.7.1.23 | Lelliottia_amnigena_S10_bc10__testmultiplegenomes.RAST.CDS.1502 | -
NAD kinase (dTTP) | dTTP + NAD+ -> dTDP + H+ + NADP+ | cytosol | 2.7.1.23 | Lelliottia_amnigena_S10_bc10__testmultiplegenomes.RAST.CDS.1502 | -
NADH peroxidase | Hydrogen peroxide + H+ + NADH -> 2 H2O + NAD+ | cytosol | - | Lelliottia_amnigena_S10_bc10__testmultiplegenomes.RAST.CDS.4148 or (Lelliottia_amnigena_S10_bc10__testmultiplegenomes.RAST.CDS.4149 or Lelliottia_amnigena_S10_bc10__testmultiplegenomes.RAST.CDS.4150) | -
NAD(P) transhydrogenase (B-specific) | NAD+ + NADPH <-> NADH + NADP+ | cytosol | - | Lelliottia_amnigena_S10_bc10__testmultiplegenomes.RAST.CDS.5063 or Lelliottia_amnigena_S10_bc10__testmultiplegenomes.RAST.CDS.2677 or Lelliottia_amnigena_S10_bc10__testmultiplegenomes.RAST.CDS.5063 or (Lelliottia_amnigena_S10_bc10__testmultiplegenomes.RAST.CDS.5064 or Lelliottia_amnigena_S10_bc10__testmultiplegenomes.RAST.CDS.5065) | -
NAD(P) transhydrogenase | 2 H+ [extracellular space] + NADH [cytosol] + NADP+ [cytosol] -> 2 H+ [cytosol] + NAD+ [cytosol] + NADPH [cytosol] | several | 1.6.1.1 | Lelliottia_amnigena_S10_bc10__testmultiplegenomes.RAST.CDS.5063 or (Lelliottia_amnigena_S10_bc10__testmultiplegenomes.RAST.CDS.5065 or Lelliottia_amnigena_S10_bc10__testmultiplegenomes.RAST.CDS.5064) or Lelliottia_amnigena_S10_bc10__testmultiplegenomes.RAST.CDS.5063 or Lelliottia_amnigena_S10_bc10__testmultiplegenomes.RAST.CDS.2677 | -

Subsystem: NAD metabolism